Organism: Eikenella halliae. Proteins placed by automatic annotation (unreviewed entries).

Sub-pathway: L-glutamate from L-proline
Step 2 of 2: L-glutamate gamma-semialdehyde dehydrogenase (EC 1.2.1.88); proline dehydrogenase (EC 1.5.5.2). Genes: A7Q00_04570 (A0A1B6W0D1)
  L-glutamate 5-semialdehyde + NAD(+) + H2O = L-glutamate + NADH + 2 H(+) [RHEA:30235]
  L-proline + a quinone = (S)-1-pyrroline-5-carboxylate + a quinol + H(+) [RHEA:23784]

Pathway: L-proline degradation into L-glutamate (amino-acid degradation) in Eikenella halliae.
